7-cyano-7-deazaguanine biosynthesis in Limnospira maxima CS-328

Class: Purine metabolism. Proteins placed by automatic annotation (unreviewed entries).

Member: 6-carboxytetrahydropterin synthase (EC 4.1.2.50). Genes: AmaxDRAFT_4307 (B5W6A8), AmaxDRAFT_5085 (B5W8I5)
  7,8-dihydroneopterin 3'-triphosphate + H2O = 6-carboxy-5,6,7,8-tetrahydropterin + triphosphate + acetaldehyde + 2 H(+) [RHEA:27966]
Member: 7-carboxy-7-deazaguanine synthase (EC 4.3.99.3). Genes: queE (AmaxDRAFT_3276, B5W3G9)
  6-carboxy-5,6,7,8-tetrahydropterin + H(+) = 7-carboxy-7-carbaguanine + NH4(+) [RHEA:27974]
Member: 7-cyano-7-deazaguanine synthase (EC 6.3.4.20). Genes: queC (AmaxDRAFT_5184, B5W8T4)
  7-carboxy-7-carbaguanine + NH4(+) + 2 ATP = 7-cyano-7-carbaguanine + 2 AMP + 2 diphosphate + 2 H(+) [RHEA:27982]
